Fatty acid biosynthesis in Salpingoeca rosetta

Class: Lipid metabolism. Proteins placed by automatic annotation (unreviewed entries).

Member: very-long-chain (3R)-3-hydroxyacyl-CoA dehydratase (EC 4.2.1.134). Genes: PTSG_07138 (F2UE60)
  a very-long-chain (3R)-3-hydroxyacyl-CoA = a very-long-chain (2E)-enoyl-CoA + H2O [RHEA:45812]
